Pathway: Phenylalanine, tyrosine and tryptophan biosynthesis - Staphylococcus haemolyticus JCSC1435
KEGG pathway sha00400
Organism: Staphylococcus haemolyticus JCSC1435 (Prokaryotes > Bacteria > Bacilli > Staphylococcus)
Projected from a reference pathway through KEGG orthologs, so not all of it need apply to this organism.
Class: Metabolism > Amino acid metabolism

## Shikimate pathway, phosphoenolpyruvate + erythrose-4P => chorismate (module M00022, complete in this genome)
1) Phosphoenolpyruvate + D-Erythrose 4-phosphate => 2-Dehydro-3-deoxy-D-arabino-heptonate 7-phosphate. Phosphoenolpyruvate + D-Erythrose 4-phosphate + H2O <=> 2-Dehydro-3-deoxy-D-arabino-heptonate 7-phosphate + Orthophosphate (R01826, EC 2.5.1.54). Catalysed by 3-deoxy-7-phosphoheptulonate synthase / chorismate mutase: aroA (SH1185).
2) 2-Dehydro-3-deoxy-D-arabino-heptonate 7-phosphate => 3-Dehydroquinate. 2-Dehydro-3-deoxy-D-arabino-heptonate 7-phosphate <=> 3-Dehydroquinate + Orthophosphate (R03083, EC 4.2.3.4). Catalysed by 3-dehydroquinate synthase: aroB (SH1447).
3) 3-Dehydroquinate <=> 3-Dehydroshikimate. 3-Dehydroquinate <=> 3-Dehydroshikimate + H2O (R03084, EC 4.2.1.10). Catalysed by 3-dehydroquinate dehydratase I: unnamed protein product (SH2055).
4) 3-Dehydroshikimate <=> Shikimate. Shikimate + NADP+ <=> 3-Dehydroshikimate + NADPH + H+ (R02413, EC 1.1.1.25). Catalysed by shikimate dehydrogenase: aroE (SH1319).
5) Shikimate => Shikimate 3-phosphate. ATP + Shikimate <=> ADP + Shikimate 3-phosphate (R02412, EC 2.7.1.71). Catalysed by shikimate kinase: unnamed protein product (SH1378).
6) Shikimate 3-phosphate <=> 5-O-(1-Carboxyvinyl)-3-phosphoshikimate. Phosphoenolpyruvate + Shikimate 3-phosphate <=> Orthophosphate + 5-O-(1-Carboxyvinyl)-3-phosphoshikimate (R03460, EC 2.5.1.19). Catalysed by 3-phosphoshikimate 1-carboxyvinyltransferase: aroA (SH1448).
7) 5-O-(1-Carboxyvinyl)-3-phosphoshikimate => Chorismate. 5-O-(1-Carboxyvinyl)-3-phosphoshikimate <=> Chorismate + Orthophosphate (R01714, EC 4.2.3.5). Catalysed by chorismate synthase: aroC (SH1446).

## Tryptophan biosynthesis, chorismate => tryptophan (module M00023, complete in this genome)
1) Chorismate => Anthranilate. Chorismate + Ammonia <=> Anthranilate + Pyruvate + H2O (R00985, EC 4.1.3.27). Catalysed by anthranilate synthase component I: unnamed protein product (SH1542); anthranilate synthase component II: trpG (SH1541). Alternatively: Chorismate + L-Glutamine <=> Anthranilate + Pyruvate + L-Glutamate (R00986, EC 4.1.3.27). Catalysed by anthranilate synthase component I: unnamed protein product; anthranilate synthase component II: trpG.
2) Anthranilate <=> N-(5-Phospho-D-ribosyl)anthranilate. N-(5-Phospho-D-ribosyl)anthranilate + Diphosphate <=> Anthranilate + 5-Phospho-alpha-D-ribose 1-diphosphate (R01073, EC 2.4.2.18). Catalysed by anthranilate phosphoribosyltransferase: trpD (SH1540).
3) N-(5-Phospho-D-ribosyl)anthranilate <=> 1-(2-Carboxyphenylamino)-1-deoxy-D-ribulose 5-phosphate (R03509, EC 5.3.1.24). Catalysed by phosphoribosylanthranilate isomerase: trpF (SH1538).
4) 1-(2-Carboxyphenylamino)-1-deoxy-D-ribulose 5-phosphate <=> Indoleglycerol phosphate. 1-(2-Carboxyphenylamino)-1-deoxy-D-ribulose 5-phosphate <=> Indoleglycerol phosphate + CO2 + H2O (R03508, EC 4.1.1.48). Catalysed by indole-3-glycerol phosphate synthase: trpC (SH1539).
5) Indoleglycerol phosphate <=> L-Tryptophan. L-Serine + Indoleglycerol phosphate <=> L-Tryptophan + D-Glyceraldehyde 3-phosphate + H2O (R02722, EC 4.2.1.20). Catalysed by tryptophan synthase alpha chain: trpA (SH1536); tryptophan synthase beta chain: trpB (SH1537).

## Phenylalanine biosynthesis, chorismate => phenylpyruvate => phenylalanine (module M00024, partly present)
1) Chorismate <=> Prephenate (R01715, EC 5.4.99.5). Catalysed by chorismate mutase: unnamed protein product (SH1278); 3-deoxy-7-phosphoheptulonate synthase / chorismate mutase: aroA.
2) Prephenate => Phenylpyruvate. Prephenate <=> Phenylpyruvate + H2O + CO2 (R01373, EC 4.2.1.51). Catalysed by prephenate dehydratase: unnamed protein product (SH1037).
3) Phenylpyruvate <=> L-Phenylalanine. L-Phenylalanine + 2-Oxoglutarate <=> Phenylpyruvate + L-Glutamate (R00694, EC 2.6.1.9). Catalysed by histidinol-phosphate aminotransferase: unnamed protein product (SH2169).

## Tyrosine biosynthesis, chorismate => HPP => tyrosine (module M00025, partly present)
1) Chorismate <=> Prephenate. Reaction R01715 (unnamed protein product, aroA), as in step 1 of module M00024.
2) Prephenate <=> 3-(4-Hydroxyphenyl)pyruvate. Prephenate + NAD+ <=> 3-(4-Hydroxyphenyl)pyruvate + CO2 + NADH + H+ (R01728, EC 1.3.1.12). Catalysed by prephenate dehydrogenase: tyrA (SH1544).
3) 3-(4-Hydroxyphenyl)pyruvate <=> L-Tyrosine. L-Tyrosine + 2-Oxoglutarate <=> 3-(4-Hydroxyphenyl)pyruvate + L-Glutamate (R00734, EC 2.6.1.9). Catalysed by histidinol-phosphate aminotransferase: unnamed protein product.

## Further reactions
- L-Arogenate => L-Phenylalanine. L-Arogenate <=> L-Phenylalanine + H2O + CO2 (R00691, EC 4.2.1.51). Catalysed by prephenate dehydratase: unnamed protein product.
- Indoleglycerol phosphate <=> Indole. Indoleglycerol phosphate <=> Indole + D-Glyceraldehyde 3-phosphate (R02340, EC 4.2.1.20). Catalysed by tryptophan synthase alpha chain: trpA; tryptophan synthase beta chain: trpB.
- Indole => L-Tryptophan. L-Serine + Indole <=> L-Tryptophan + H2O (R00674, EC 4.2.1.20). Catalysed by tryptophan synthase alpha chain: trpA; tryptophan synthase beta chain: trpB.

## Modules complete in this genome
- Shikimate pathway, phosphoenolpyruvate + erythrose-4P => chorismate (M00022)
- Tryptophan biosynthesis, chorismate => tryptophan (M00023)
